Organism: Mucilaginibacter mali. Proteins placed by automatic annotation (unreviewed entries).

Sub-pathway: 2-oxobutanoate from L-threonine
Step 1 of 1: threonine ammonia-lyase (EC 4.3.1.19). Genes: ilvA (HQ865_05140, A0A7D4UL18)
  L-threonine = 2-oxobutanoate + NH4(+) [RHEA:22108]

Sub-pathway: L-isoleucine from 2-oxobutanoate
Step 1 of 4: acetolactate synthase (EC 2.2.1.6). Genes: ilvB (HQ865_05185, A0A7D4QQL4), ilvN (HQ865_05180, A0A7D4UFS2)
  2 pyruvate + H(+) = (2S)-2-acetolactate + CO2 [RHEA:25249]
Step 3 of 4: dihydroxy-acid dehydratase (EC 4.2.1.9). Genes: ilvD (HQ865_05190, A0A7D4QIM7)
  (2R)-2,3-dihydroxy-3-methylbutanoate = 3-methyl-2-oxobutanoate + H2O [RHEA:24809]
  (2R,3R)-2,3-dihydroxy-3-methylpentanoate = (S)-3-methyl-2-oxopentanoate + H2O [RHEA:27694]
Step 4 of 4: branched-chain-amino-acid transaminase (EC 2.6.1.42). Genes: HQ865_18300 (A0A7D4TPA6)
  L-valine + 2-oxoglutarate = 3-methyl-2-oxobutanoate + L-glutamate [RHEA:24813]
  L-leucine + 2-oxoglutarate = 4-methyl-2-oxopentanoate + L-glutamate [RHEA:18321]
  L-isoleucine + 2-oxoglutarate = (S)-3-methyl-2-oxopentanoate + L-glutamate [RHEA:24801]

Not placed at a step:
Other members. Genes: ilvC (HQ865_05175, A0A7D4PSJ0)

Pathway: L-isoleucine biosynthesis (amino-acid biosynthesis) in Mucilaginibacter mali.
